N-acetylneuraminate degradation in Texcoconibacillus texcoconensis

Class: Amino-sugar metabolism. Proteins placed by automatic annotation (unreviewed entries).

Sub-pathway: D-fructose 6-phosphate from N-acetylneuraminate
Step 5 of 5: glucosamine-6-phosphate deaminase (EC 3.5.99.6). Genes: nagB (HNQ41_002927, A0A840QTN5)
  alpha-D-glucosamine 6-phosphate + H2O = beta-D-fructose 6-phosphate + NH4(+) [RHEA:12172]
